Organism: Brassica rapa
Source: MapMan bin assignment (PLAZA 5.0)

Genes assigned to this bin (2):
- BraA02t08484Z
- BraA08t35181Z

MapMan bin: RNA processing > organelle machinery > RNA modification > C-to-U RNA editing > PPR-type RNA editing factor activities > RNA editing factor (MEF14)
Identifier: 16.11.3.3.4.12
Parent bin: RNA processing > organelle machinery > RNA modification > C-to-U RNA editing > PPR-type RNA editing factor activities
